Organism: Citrus clementina
Source: MapMan bin assignment (PLAZA 5.0)

Genes assigned to this bin (8):
Ciclev10003920m.g, Ciclev10006563m.g, Ciclev10010290m.g, Ciclev10033581m.g, LOC18031812, LOC18035086, LOC18043553, LOC18047921

MapMan bin: Solute transport > carrier-mediated transport > DMT superfamily > NST-TPT group > nucleotide sugar transporter (UUAT)
Identifier: 24.2.1.1.11
Parent bin: Solute transport > carrier-mediated transport > DMT superfamily > NST-TPT group
